EMBL GEMs Arenimonas donghaensis DSM 18148 HO3 R19: Butanoate metabolism
Organism: Arenimonas donghaensis DSM 18148 HO3 R19
3 reactions and 2 genes.
The model file names no subsystems; reactions are grouped by the subsystem or pathway that their identifiers have in BiGG, VMH, KEGG or MetaCyc, so a group may be only a fragment of its pathway.

1. Acetoin dehydrogenase, EC 1.1.1.303
   Nicotinamide adenine dinucleotide + R Acetoin => H+ + Nicotinamide adenine dinucleotide - reduced + Diacetyl  (cytosol)
   Genes: WP_034221970.1

2. Acetoin dehydrogenase
   Nicotinamide adenine dinucleotide phosphate + R Acetoin => H+ + Nicotinamide adenine dinucleotide phosphate - reduced + Diacetyl  (cytosol)
   Genes: WP_034221970.1

3. HCO3 equilibration reaction, EC 4.2.1.1
   CO2 + H2O <=> H+ + Bicarbonate  (cytosol)
   Genes: WP_034220486.1 (can also be spontaneous)

Genes: WP_034221970.1, WP_034220486.1